One subsystem of EMBL GEMs Brevibacterium album DSM 18261, a genome-scale metabolic model of Brevibacterium album DSM 18261: 3 reactions and 6 genes.
The model file names no subsystems; reactions are grouped by the subsystem or pathway that their identifiers have in BiGG, VMH, KEGG or MetaCyc, so a group may be only a fragment of its pathway.

reaction | equation | compartment | EC | gene rule | PMID
Pyruvate carboxylase | ATP + Bicarbonate + Pyruvate → ADP + H+ + Oxaloacetate + Phosphate | cytosol | 6.4.1.1 | WP_029089255.1 or WP_029090440.1 or WP_051297568.1 | -
Pyruvate dehydrogenase (dihydrolipoamide dehydrogenase) reversible | NAD+ + Dihydrolipoamide → H+ + NADH + Lipoamide | cytosol | 1.8.1.4 | WP_029090527.1 or (WP_029089661.1 and WP_035281724.1) | -
Oxoglutarate dehydrogenase (lipoamide) | 2-Oxoglutarate + H+ + Lipoamide ⇌ CO2 + S Succinyldihydrolipoamide | cytosol | 1.2.4.2 | - | -

Subsystem: TCA cycle